L-methionine biosynthesis via salvage pathway in Bacteroides helcogenes P 36-108

Class: Amino-acid biosynthesis. Proteins placed by automatic annotation (unreviewed entries).

Other members. Genes: Bache_0901 (E6SQ13)
